Galactose metabolism in Pseudozobellia thermophila

Class: Carbohydrate metabolism. Proteins placed by automatic annotation (unreviewed entries).

Member: UDP-glucose 4-epimerase (EC 5.1.3.2). Genes: SAMN04488513_10638 (A0A1M6KEY1)
  UDP-alpha-D-glucose = UDP-alpha-D-galactose [RHEA:22168]
